Organism: Carica papaya
Source: MapMan bin assignment (PLAZA 5.0)

Genes assigned to this bin (1):
- Cpa.g.sc6.178

MapMan bin: Amino acid metabolism > biosynthesis > glutamate family > glutamate-derived amino acids > ornithine > N-acetylglutamate kinase
Identifier: 4.1.1.1.1.2
Parent bin: Amino acid metabolism > biosynthesis > glutamate family > glutamate-derived amino acids > ornithine
